MapMan bin: Protein biosynthesis > ribosome biogenesis > large ribosomal subunit (LSU) > LSU processome > 60S ribosomal subunit cytoplasmic maturation > maturation factor (REIL)
Species: Oryza sativa Japonica Group
Database: MapMan bin assignment (MapMan store resource 541)
Identifier: 17.1.2.2.3.2
Parent bin: Protein biosynthesis > ribosome biogenesis > large ribosomal subunit (LSU) > LSU processome > 60S ribosomal subunit cytoplasmic maturation

Genes assigned to this bin (1):
- LOC4341920 (cytoplasmic 60S subunit biogenesis factor REI1 homolog 1)
